A KEGG organism pathway
Organism: Sander vitreus (walleye) (Eukaryotes > Animals > Fishes > other Teleostei)
The steps and any description are KEGG's general ones. This genome's genes are matched to them by orthology.
Only part of this genome's gene assignments is listed here.

Genes
* pole (144518182): DNA polymerase epsilon subunit 1 [K02324; EC 2.7.7.7]
* pole2 (144535517): DNA polymerase epsilon subunit 2 [K02325; EC 2.7.7.7]
* pole3 (144520953): DNA polymerase epsilon subunit 3 [K02326; EC 2.7.7.7]
* pold1 (144529650): DNA polymerase delta subunit 1 [K02327; EC 2.7.7.7]
* pold2 (144518783): DNA polymerase delta subunit 2 [K02328]
* polb (144518439): DNA polymerase beta [K02330; EC 2.7.7.7, 4.2.99.-]
* polg (144522414): DNA polymerase gamma 1 [K02332; EC 2.7.7.7]
* pold4 (144528763): DNA polymerase delta subunit 4 [K03505]
* pole4 (144523459): DNA polymerase epsilon subunit 4 [K03506; EC 2.7.7.7]
* poll (144534776): DNA polymerase lambda [K03512; EC 2.7.7.7, 4.2.99.-]
* unga (144518205): uracil-DNA glycosylase [K03648; EC 3.2.2.27]
* mpg (144529805): DNA-3-methyladenine glycosylase [K03652; EC 3.2.2.21]
* 144526164: flap endonuclease-1 [K04799; EC 3.1.-.-]
* fen1 (144536937): flap endonuclease-1 [K04799; EC 3.1.-.-]
* pcna (144518414): proliferating cell nuclear antigen [K04802]
* pnkp (144515654): bifunctional polynucleotide phosphatase/kinase [K08073; EC 3.1.3.32, 2.7.1.78]
* neil3 (144524112): endonuclease VIII-like 3 [K10569; EC 3.2.2.-, 4.2.99.18]
* lig1 (144526268): DNA ligase 1 [K10747; EC 6.5.1.1, 6.5.1.6, 6.5.1.7]
* rfc1 (144524066): replication factor C subunit 1 [K10754]
* rfc4 (144523714): replication factor C subunit 2/4 [K10755]
* rfc5 (144518573): replication factor C subunit 3/5 [K10756]
* rfc3 (144527913): replication factor C subunit 3/5 [K10756]
* apex1 (144537702): AP endonuclease 1 [K10771; EC 3.1.11.2]
* lig3 (144527489): DNA ligase 3 [K10776; EC 6.5.1.1]
* parp3 (144516829): protein mono-ADP-ribosyltransferase 3/4 [K10798; EC 2.4.2.-]
* mbd4 (144521064): methyl-CpG-binding domain protein 4 [K10801; EC 3.2.2.-]
* 144514747: high mobility group protein B1 [K10802]
* hmgb1a (144527643): high mobility group protein B1 [K10802]
* xrcc1 (144519309): DNA-repair protein XRCC1 [K10803]
* tdp1 (144532719): tyrosyl-DNA phosphodiesterase 1 [K10862; EC 3.1.4.-]
* aptx (144524618): aprataxin [K10863; EC 3.6.1.70, 3.6.1.71, 3.6.1.72]
* adprs (144535687): poly(ADP-ribose) glycohydrolase ARH3 [K11687; EC 3.2.1.143]
* 144521916: thymine-DNA glycosylase [K20813; EC 3.2.2.29]
* parp1 (144533091): poly [ADP-ribose] polymerase 1 [K24070; EC 2.4.2.30]
* parp2 (144526152): poly [ADP-ribose] polymerase 2 [K28005; EC 2.4.2.30]

This pathway is Base excision repair - Sander vitreus (walleye).
KEGG pathway svit03410
Class: Genetic Information Processing > Replication and repair
